IMP biosynthesis via de novo pathway in Streptomyces diastatochromogenes

Class: Purine metabolism. Proteins placed by automatic annotation (unreviewed entries).

Sub-pathway: IMP from 5-formamido-1-(5-phospho-D-ribosyl)imidazole-4-carboxamide
Step 1 of 1: IMP cyclohydrolase (EC 3.5.4.10); phosphoribosylaminoimidazolecarboxamide formyltransferase (EC 2.1.2.3). Genes: purH (BEK98_06375, A0A233SS57)
  IMP + H2O = 5-formamido-1-(5-phospho-D-ribosyl)imidazole-4-carboxamide [RHEA:18445]
  (6R)-10-formyltetrahydrofolate + 5-amino-1-(5-phospho-beta-D-ribosyl)imidazole-4-carboxamide = 5-formamido-1-(5-phospho-D-ribosyl)imidazole-4-carboxamide + (6S)-5,6,7,8-tetrahydrofolate [RHEA:22192]

Sub-pathway: N(1)-(5-phospho-D-ribosyl)glycinamide from 5-phospho-alpha-D-ribose 1-diphosphate
Step 1 of 2: amidophosphoribosyltransferase (EC 2.4.2.14). Genes: purF (BEK98_24175, A0A233SCD6)
  5-phospho-beta-D-ribosylamine + L-glutamate + diphosphate = 5-phospho-alpha-D-ribose 1-diphosphate + L-glutamine + H2O [RHEA:14905]
Step 2 of 2: phosphoribosylamine--glycine ligase (EC 6.3.4.13). Genes: purD (BEK98_24070, A0A233SC95)
  5-phospho-beta-D-ribosylamine + glycine + ATP = N(1)-(5-phospho-beta-D-ribosyl)glycinamide + ADP + phosphate + H(+) [RHEA:17453]

Sub-pathway: N(2)-formyl-N(1)-(5-phospho-D-ribosyl)glycinamide from N(1)-(5-phospho-D-ribosyl)glycinamide (10-formyl THF route)
Step 1 of 1: phosphoribosylglycinamide formyltransferase 1 (EC 2.1.2.2). Genes: purN (BEK98_06380, A0A233SS71)
  N(1)-(5-phospho-beta-D-ribosyl)glycinamide + (6R)-10-formyltetrahydrofolate = N(2)-formyl-N(1)-(5-phospho-beta-D-ribosyl)glycinamide + (6S)-5,6,7,8-tetrahydrofolate + H(+) [RHEA:15053]

Sub-pathway: 5-amino-1-(5-phospho-D-ribosyl)imidazole from N(2)-formyl-N(1)-(5-phospho-D-ribosyl)glycinamide
Step 1 of 2: phosphoribosylformylglycinamidine synthase (EC 6.3.5.3). Genes: purL (BEK98_24140, A0A233SCA7), purS (BEK98_24130, A0A233SCC2)
  N(2)-formyl-N(1)-(5-phospho-beta-D-ribosyl)glycinamide + L-glutamine + ATP + H2O = 2-formamido-N(1)-(5-O-phospho-beta-D-ribosyl)acetamidine + L-glutamate + ADP + phosphate + H(+) [RHEA:17129]
Step 1 of 2: phosphoribosylformylglycinamidine synthase (EC 6.3.5.3); glutaminase (EC 3.5.1.2). Genes: purQ (BEK98_24135, A0A233SCC0)
  N(2)-formyl-N(1)-(5-phospho-beta-D-ribosyl)glycinamide + L-glutamine + ATP + H2O = 2-formamido-N(1)-(5-O-phospho-beta-D-ribosyl)acetamidine + L-glutamate + ADP + phosphate + H(+) [RHEA:17129]
  L-glutamine + H2O = L-glutamate + NH4(+) [RHEA:15889]
Step 2 of 2: phosphoribosylformylglycinamidine cyclo-ligase (EC 6.3.3.1). Genes: purM (BEK98_24180, A0A233SCF4)
  2-formamido-N(1)-(5-O-phospho-beta-D-ribosyl)acetamidine + ATP = 5-amino-1-(5-phospho-beta-D-ribosyl)imidazole + ADP + phosphate + H(+) [RHEA:23032]

Sub-pathway: 5-amino-1-(5-phospho-D-ribosyl)imidazole-4-carboxylate from 5-amino-1-(5-phospho-D-ribosyl)imidazole (N5-CAIR route)
Step 1 of 2: 5-(carboxyamino)imidazole ribonucleotide synthase (EC 6.3.4.18). Genes: purK (BEK98_12365, A0A233SLM6)
  5-amino-1-(5-phospho-beta-D-ribosyl)imidazole + hydrogencarbonate + ATP = 5-carboxyamino-1-(5-phospho-D-ribosyl)imidazole + ADP + phosphate + 2 H(+) [RHEA:19317]
Step 2 of 2: 5-(carboxyamino)imidazole ribonucleotide mutase (EC 5.4.99.18). Genes: purE (BEK98_12360, A0A233SLF8)
  5-carboxyamino-1-(5-phospho-D-ribosyl)imidazole + H(+) = 5-amino-1-(5-phospho-D-ribosyl)imidazole-4-carboxylate [RHEA:13193]

Sub-pathway: 5-amino-1-(5-phospho-D-ribosyl)imidazole-4-carboxamide from 5-amino-1-(5-phospho-D-ribosyl)imidazole-4-carboxylate
Step 1 of 2: phosphoribosylaminoimidazolesuccinocarboxamide synthase (EC 6.3.2.6). Genes: purC (BEK98_24085, A0A233SCA4)
  5-amino-1-(5-phospho-D-ribosyl)imidazole-4-carboxylate + L-aspartate + ATP = (2S)-2-[5-amino-1-(5-phospho-beta-D-ribosyl)imidazole-4-carboxamido]succinate + ADP + phosphate + 2 H(+) [RHEA:22628]
Step 2 of 2: adenylosuccinate lyase (EC 4.3.2.2). Genes: toyF (H6WNB2), BEK98_28360 (A0A233S8N1)
  (2S)-2-[5-amino-1-(5-phospho-beta-D-ribosyl)imidazole-4-carboxamido]succinate = 5-amino-1-(5-phospho-beta-D-ribosyl)imidazole-4-carboxamide + fumarate [RHEA:23920]
  N(6)-(1,2-dicarboxyethyl)-AMP = fumarate + AMP [RHEA:16853]

Sub-pathway: formate from 10-formyl-5,6,7,8-tetrahydrofolate
Step 1 of 1: formyltetrahydrofolate deformylase (EC 3.5.1.10). Genes: purU (BEK98_27110, A0A233S9W3), purU (BEK98_15855, A0A233SJ08)
  (6R)-10-formyltetrahydrofolate + H2O = (6S)-5,6,7,8-tetrahydrofolate + formate + H(+) [RHEA:19833]
